adenine and adenosine salvage II

Organism: Phyllostachys edulis
Source: MosobambooCyc enzyme list, placed on PMN pathways by enzyme name (computationally predicted pathway/genome database)

Steps:
1. H2O + adenosine => D-ribofuranose + adenine (EC 3.2.2.7; ADENOSINE-NUCLEOSIDASE-RXN)
   enzyme: adenosine nucleosidase, encoded by PH02Gene17326, PH02Gene22730, PH02Gene27632, PH02Gene27633
2. adenine + 5-phospho-α-D-ribose 1-diphosphate => AMP + diphosphate (EC 2.4.2.7; ADENPRIBOSYLTRAN-RXN)
   enzyme: adenine phosphoribosyltransferase, encoded by PH02Gene42798, PH02Gene31314, PH02Gene13086, PH02Gene06917, PH02Gene01187, PH02Gene15836, PH02Gene06630, PH02Gene24468

Genes (12): PH02Gene17326, PH02Gene22730, PH02Gene27632, PH02Gene27633, PH02Gene42798, PH02Gene31314, PH02Gene13086, PH02Gene06917, PH02Gene01187, PH02Gene15836, PH02Gene06630, PH02Gene24468

Identifier: PWY-6605
Synonyms: adenosine nucleosides salvage II
Pathway class: Adenine and Adenosine Salvage
Linked pathways: adenosine -> adenosine nucleotides degradation II
Evidence in the reference record: experimental

Summary (from the reference record of this pathway):
Adenosine nucleotides can be synthesized de novo. In that route AMP (AMP) is synthesized via inosine-5'-phosphate (IMP) and adenylo-succinate, which is converted to AMP by the action of adenylosuccinate lyase (see adenosine nucleotides de novo biosynthesis). Note that the free base adenine or the ribonucleoside adenosine are not produced via the de novo pathway. Many organisms can also recycle adenosine nucleotides by a combination of degradation and salvage pathways. The degradation pathways are responsible for the conversion of the nucleotides to the nucleoside (adenosine) and free base form (adenine), and further degradation to compounds that can be catabolized to basic building blocks (for example, see adenosine nucleotides degradation II). The pathway described here is found in both prokaryotic and eukaryotic organisms. In it the purine nucleoside is first hydrolyzed to ribose and an adenine base by nucleoside hydrolases. The bases are then converted to the mononucleotide form AMP by adenine-guanine phosphoribosyltransferase, which utilizes 5-phospho-α-D-ribose 1-diphosphate. The pathway has been described in both prokaryotes [PMID 4328693, 11027694] and green plants [PMID 861230, 12010467]. Other routes from adenosine to AMP are described in adenine and adenosine salvage I and adenine and adenosine salvage VI.
